NAD(+) biosynthesis in Liquorilactobacillus nagelii

Class: Cofactor biosynthesis. Proteins placed by automatic annotation (unreviewed entries).

Sub-pathway: nicotinate D-ribonucleotide from nicotinate
Step 1 of 1: nicotinate phosphoribosyltransferase (EC 6.3.4.21). Genes: BSQ50_02565 (A0A3S6QTS5)
  5-phospho-alpha-D-ribose 1-diphosphate + nicotinate + ATP + H2O = nicotinate beta-D-ribonucleotide + ADP + phosphate + diphosphate [RHEA:36163]

Sub-pathway: deamido-NAD(+) from nicotinate D-ribonucleotide
Step 1 of 1: nicotinate-nucleotide adenylyltransferase (EC 2.7.7.18). Genes: nadD (BSQ50_07450, A0A3S6QYR8)
  nicotinate beta-D-ribonucleotide + ATP + H(+) = deamido-NAD(+) + diphosphate [RHEA:22860]

Sub-pathway: NAD(+) from deamido-NAD(+) (ammonia route)
Step 1 of 1: NAD(+) synthase (EC 6.3.1.5). Genes: nadE (BSQ50_02075, A0A3S6QTK7)
  deamido-NAD(+) + NH4(+) + ATP = AMP + diphosphate + NAD(+) + H(+) [RHEA:21188]
